A KEGG organism pathway
Organism: Physeter macrocephalus (sperm whale) (Eukaryotes > Animals > Mammals > Artiodactyla)
Derived from the reference map by orthology, which does not show that the pathway is active here.

## Interactions and regulation (reference wiring, genes placed by orthology)
  MAP2K5/102983165 [MAP2K5] activates MAPK7 by phosphorylation.
  MAPK7 induces expression of PTGS2, MEF2C, JUN, CCND1, FOS and ELK1.
  OXT activates OXTR.
  OXTR activates 102979158 [GNAQ], GNAS/102987258 [GNAS]/102988341 [GNAS], GNAI2/GNAI1/GNAI3 and CACNA1C group (CACNA1C, CACNA1D, CACNA1F, CACNA1S, CACNB1, CACNB2, CACNB3, CACNB4, CACNA2D1, CACNA2D3, CACNA2D4, CACNG1, CACNG2, CACNG3, CACNG4, CACNG5, CACNG6, CACNG7, CACNG8, 102993151 [CACNA2D2]).
  OXTR indirectly activates RHOA.
  102979158 [GNAQ] activates HRAS group (HRAS, KRAS, NRAS, 102992439 [NRAS]) and PLCB3 group (PLCB3, PLCB1, PLCB2, PLCB4).
  102979158 [GNAQ] inhibits KCNJ2/KCNJ14/102992807 [KCNJ12_18].
  HRAS group activates RAF1.
  RAF1 activates MAP2K1/MAP2K2 by phosphorylation.
  MAP2K1/MAP2K2 activates MAPK1/MAPK3 by phosphorylation.
  MAPK1/MAPK3 activates PLA2G4D group (PLA2G4D, PLA2G4F, PLA2G4E, PLA2G4A) by phosphorylation.
  MAPK1/MAPK3 induces expression of PTGS2, MEF2C, JUN, CCND1, FOS and ELK1.
  PLA2G4D group activates Arachidonate.
  PLCB3 group activates Diacylglycerol and D-myo-Inositol 1,4,5-trisphosphate.
  D-myo-Inositol 1,4,5-trisphosphate activates ITPR2/ITPR3.
  Diacylglycerol activates PRKCA/PRKCB/PRKCG.
  PRKCA/PRKCB/PRKCG activates CD38 and EEF2K.
  PRKCA/PRKCB/PRKCG activates RAF1 by phosphorylation.
  CD38 activates Cyclic ADP-ribose.
  Cyclic ADP-ribose activates TRPM2/102976422 [TRPM2] and RYR2/RYR3/102976725 [RYR1].
  EEF2K inhibits EEF2 by phosphorylation.
  RHOA activates ROCK1/ROCK2.
  ROCK1/ROCK2 inhibits PPP1CC group (PPP1CC, PPP1CA, PPP1CB, PPP1R12A, PPP1R12B, PPP1R12C) by phosphorylation.
  PPP1CC group activates MYL6B/MYL6/MYL9 by dephosphorylation.
  GNAI2/GNAI1/GNAI3 activates KCNJ3 group (KCNJ3, KCNJ6, KCNJ9, KCNJ5).
  GNAI2/GNAI1/GNAI3 inhibits ADCY1 group (ADCY1, ADCY2, ADCY3, ADCY4, ADCY5, ADCY6, ADCY7, ADCY8, ADCY9).
  GNAI2/GNAI1/GNAI3 indirectly activates PLCB3 group, PIK3CG/PIK3R6/PIK3R5 and SRC.
  ADCY1 group activates 3',5'-Cyclic AMP.
  3',5'-Cyclic AMP activates PRKACB/PRKACA.
  PIK3CG/PIK3R6/PIK3R5 indirectly activates EGFR.
  EGFR indirectly activates MAPK1/MAPK3.
  MAPK1/MAPK3 induces expression of CDKN1A.
  PLCB3 group indirectly activates EGFR.
  SRC indirectly activates EGFR.
  GNAS/102987258 [GNAS]/102988341 [GNAS] activates ADCY1 group.
  Calcium cation activates PRKCA/PRKCB/PRKCG and CALM1 group (CALM1, CALM3, CALML4, 102977506 [CALM], 102988232 [CALM], 102996886 [CALM], 129392645 [CALM]).
  CALM1 group activates PPP3CC group (PPP3CC, PPP3CB, PPP3CA, PPP3R2, PPP3R1), CAMKK2, CAMK1 group (CAMK1, CAMK1D, CAMK1G, CAMK2B, CAMK2D, CAMK2G, CAMK2A, CAMK4, 102993502 [CAMK1]) and MYLK3 group (MYLK3, MYLK2, MYLK, MYLK4).
  PPP3CC group activates NFATC1 group (NFATC1, NFATC2, NFATC3, NFATC4, 102988344 [NFATC1]) by dephosphorylation.
  NFATC1 group induces expression of PTGS2, RGS2 and RCAN1.
  CAMK1 group activates NOS3.
  NOS3 activates Nitric oxide.
  Nitric oxide activates GUCY1A2/GUCY1A1/GUCY1B1.
  GUCY1A2/GUCY1A1/GUCY1B1 activates 3',5'-Cyclic GMP.
  CAMKK2 activates PRKAA1 group (PRKAA1, PRKAA2, PRKAB2, PRKAB1, PRKAG1, PRKAG2, PRKAG3).
  MYLK3 group activates MYL6B/MYL6/MYL9 by phosphorylation.
  NPPA activates NPR1/NPR2.
  NPR1/NPR2 activates 3',5'-Cyclic GMP.
  ACTG1/102988905 [ACTB_G1]/112063645 [ACTB_G1] binds MYL6B/MYL6/MYL9.

## Genes
  MYLK3 (102982196): myosin light chain kinase 3 [K00907; EC 2.7.11.18]
  MYLK2 (102982293): myosin light chain kinase 2, skeletal/cardiac muscle [K00907; EC 2.7.11.18]
  MYLK (102982405): myosin light chain kinase, smooth muscle [K00907; EC 2.7.11.18]
  MYLK4 (102984346): myosin light chain kinase family member 4 isoform X1 [K00907; EC 2.7.11.18]
  CD38 (102981972): ADP-ribosyl cyclase/cyclic ADP-ribose hydrolase 1 [K01242; EC 3.2.2.6, 2.4.99.20]
  CALM1 (102976671): calmodulin-1 [K02183]
  102977506: uncharacterized protein LOC102977506 [K02183]
  102988232: calmodulin-alpha [K02183]
  CALM3 (102988309): calmodulin-3 [K02183]
  CALML4 (102993731): calmodulin-like protein 4 isoform X1 [K02183]
  102996886: calmodulin-1-like [K02183]
  129392645: neo-calmodulin-like [K02183]
  PRKCA (102974888): protein kinase C alpha type [K02677; EC 2.7.11.13]
  HRAS (102994715): GTPase HRas isoform X2 [K02833]
  EEF2 (102993868): elongation factor 2 [K03234]
  OXTR (102991891): LOW QUALITY PROTEIN: oxytocin receptor [K04229]
  PRKACB (102981091): cAMP-dependent protein kinase catalytic subunit beta isoform X1 [K04345; EC 2.7.11.11]
  PRKACA (102995361): cAMP-dependent protein kinase catalytic subunit alpha isoform X1 [K04345; EC 2.7.11.11]
  PPP3CC (102973173): serine/threonine-protein phosphatase 2B catalytic subunit gamma isoform isoform X2 [K04348; EC 3.1.3.16]
  PPP3CB (102990815): serine/threonine-protein phosphatase 2B catalytic subunit beta isoform isoform X8 [K04348; EC 3.1.3.16]
  PPP3CA (102994784): protein phosphatase 3 catalytic subunit alpha isoform X1 [K04348; EC 3.1.3.16]
  EGFR (102975467): epidermal growth factor receptor isoform X1 [K04361; EC 2.7.10.1]
  RAF1 (102987866): RAF proto-oncogene serine/threonine-protein kinase isoform X2 [K04366; EC 2.7.11.1]
  MAP2K1 (102992191): dual specificity mitogen-activated protein kinase kinase 1 [K04368; EC 2.7.12.2]
  MAP2K2 (102994150): dual specificity mitogen-activated protein kinase kinase 2 [K04369; EC 2.7.12.2]
  MAPK1 (102984305): mitogen-activated protein kinase 1 [K04371; EC 2.7.11.24]
  MAPK3 (102989074): mitogen-activated protein kinase 3 [K04371; EC 2.7.11.24]
  ELK1 (102976778): ETS domain-containing protein Elk-1 [K04375]
  FOS (102982453): protein c-Fos [K04379]
  102988344: nuclear factor of activated T-cells, cytoplasmic 1 [K04446]
  NFATC1 (114484431): nuclear factor of activated T-cells, cytoplasmic 1 isoform X1 [K04446]
  JUN (102975458): transcription factor Jun [K04448]
  MEF2C (102996980): myocyte-specific enhancer factor 2C isoform X1 [K04454]
  102983165: LOW QUALITY PROTEIN: dual specificity mitogen-activated protein kinase kinase 5-like [K04463; EC 2.7.12.2]
  MAP2K5 (102995367): dual specificity mitogen-activated protein kinase kinase 5 isoform X13 [K04463; EC 2.7.12.2]
  MAPK7 (102983466): mitogen-activated protein kinase 7 [K04464; EC 2.7.11.24]
  CCND1 (102996914): G1/S-specific cyclin-D1 [K04503]
  RHOA (102983639): transforming protein RhoA [K04513]
  ROCK1 (102987332): rho-associated protein kinase 1 [K04514; EC 2.7.11.39]
  CAMK2B (102980540): calcium/calmodulin-dependent protein kinase type II subunit beta isoform X1 [K04515; EC 2.7.11.17]
  CAMK2D (102988954): calcium/calmodulin-dependent protein kinase type II subunit delta isoform X25 [K04515; EC 2.7.11.17]
  CAMK2G (102994812): calcium/calmodulin-dependent protein kinase type II subunit gamma isoform X2 [K04515; EC 2.7.11.17]
  CAMK2A (102995187): calcium/calmodulin-dependent protein kinase type II subunit alpha [K04515; EC 2.7.11.17]
  GNAI2 (102996618): guanine nucleotide-binding protein G(i) subunit alpha-2 [K04630]
  GNAI1 (102996666): guanine nucleotide-binding protein G(i) subunit alpha-1 [K04630]
  GNAI3 (102997009): guanine nucleotide-binding protein G(i) subunit alpha-3 [K04630]
  102987258: guanine nucleotide-binding protein G(s) subunit alpha [K04632]
  102988341: guanine nucleotide-binding protein G(s) subunit alpha [K04632]
  GNAS (102993267): guanine nucleotide-binding protein G(s) subunit alpha isoform X2 [K04632]
  102979158: guanine nucleotide-binding protein G(q) subunit alpha [K04634]
  CACNA1C (102989784): voltage-dependent L-type calcium channel subunit alpha-1C isoform X1 [K04850]
  CACNA1D (102976068): voltage-dependent L-type calcium channel subunit alpha-1D isoform X1 [K04851]
  CACNA1F (102992313): voltage-dependent L-type calcium channel subunit alpha-1F isoform X1 [K04853]
  CACNA1S (102987099): voltage-dependent L-type calcium channel subunit alpha-1S isoform X10 [K04857]
  CACNA2D1 (102988187): voltage-dependent calcium channel subunit alpha-2/delta-1 isoform X6 [K04858]
  102993151: voltage-dependent calcium channel alpha-2/delta-2 [K04859]
  CACNA2D3 (102981182): voltage-dependent calcium channel subunit alpha-2/delta-3 [K04860]
  CACNA2D4 (102989228): voltage-dependent calcium channel subunit alpha-2/delta-4 [K04861]
  CACNB1 (102995288): voltage-dependent L-type calcium channel subunit beta-1 isoform X1 [K04862]
  CACNB2 (102978810): voltage-dependent L-type calcium channel subunit beta-2 isoform X2 [K04863]
  CACNB3 (102985520): voltage-dependent L-type calcium channel subunit beta-3 isoform X1 [K04864]
  CACNB4 (102977440): voltage-dependent L-type calcium channel subunit beta-4 isoform X2 [K04865]
  CACNG1 (102974321): voltage-dependent calcium channel gamma-1 subunit isoform X2 [K04866]
  CACNG2 (102983140): voltage-dependent calcium channel gamma-2 subunit [K04867]
  CACNG3 (102974079): voltage-dependent calcium channel gamma-3 subunit [K04868]
  CACNG4 (102974606): voltage-dependent calcium channel gamma-4 subunit [K04869]
  CACNG5 (102973556): voltage-dependent calcium channel gamma-5 subunit [K04870]
  CACNG6 (102982900): voltage-dependent calcium channel gamma-6 subunit [K04871]
  CACNG7 (102983558): voltage-dependent calcium channel gamma-7 subunit [K04872]
  CACNG8 (102986375): voltage-dependent calcium channel gamma-8 subunit [K04873]
  ITPR2 (102984842): inositol 1,4,5-trisphosphate receptor type 2 isoform X1 [K04959]
  ITPR3 (102992034): inositol 1,4,5-trisphosphate receptor type 3 isoform X1 [K04960]
  102976725: ryanodine receptor 1 isoform X1 [K04961]
  RYR2 (102974889): ryanodine receptor 2 [K04962]
  RYR3 (102995725): ryanodine receptor 3 isoform X6 [K04963]
  102976422: transient receptor potential cation channel subfamily M member 2 [K04977; EC 3.6.1.13]
  TRPM2 (114486690): transient receptor potential cation channel subfamily M member 2 isoform X2 [K04977; EC 3.6.1.13]
  KCNJ2 (102983105): potassium inwardly-rectifying channel subfamily J member 2 [K04996]
  KCNJ3 (102996655): G protein-activated inward rectifier potassium channel 1 [K04997]
  KCNJ5 (102977820): G protein-activated inward rectifier potassium channel 4 [K04999]
  KCNJ6 (102995845): G protein-activated inward rectifier potassium channel 2 [K05000]
  KCNJ9 (102981203): G protein-activated inward rectifier potassium channel 3 [K05002]
  102992807: potassium inwardly-rectifying channel subfamily J member 12/18 [K05005]
  KCNJ14 (102992676): potassium inwardly-rectifying channel subfamily J member 14 [K05007]
  OXT (112062523): oxytocin-neurophysin 1 [K05243]
  ACTG1 (102988048): actin, cytoplasmic 2 [K05692]
  102988905: actin, cytoplasmic 1 [K05692]
  112063645: actin, cytoplasmic 1 isoform X2 [K05692]
  SRC (102983882): proto-oncogene tyrosine-protein kinase Src isoform X1 [K05704; EC 2.7.10.2]
  PLCB3 (102974165): 1-phosphatidylinositol 4,5-bisphosphate phosphodiesterase beta-3 [K05858; EC 3.1.4.11]
  PLCB1 (102983015): 1-phosphatidylinositol 4,5-bisphosphate phosphodiesterase beta-1 isoform X1 [K05858; EC 3.1.4.11]
  PLCB2 (102985636): 1-phosphatidylinositol 4,5-bisphosphate phosphodiesterase beta-2 [K05858; EC 3.1.4.11]
  PLCB4 (102995357): 1-phosphatidylinositol 4,5-bisphosphate phosphodiesterase beta-4 isoform X2 [K05858; EC 3.1.4.11]
  CAMK4 (102984487): calcium/calmodulin-dependent protein kinase type IV [K05869; EC 2.7.11.17]
  PPP3R2 (112065477): LOW QUALITY PROTEIN: calcineurin subunit B type 2 [K06268]
  PPP3R1 (112067521): calcineurin subunit B type 1 [K06268]
  PPP1CC (102981359): serine/threonine-protein phosphatase PP1-gamma catalytic subunit [K06269; EC 3.1.3.16]
  PPP1CA (102981740): serine/threonine-protein phosphatase PP1-alpha catalytic subunit [K06269; EC 3.1.3.16]
  PPP1CB (102992996): serine/threonine-protein phosphatase PP1-beta catalytic subunit [K06269; EC 3.1.3.16]
  PPP1R12A (102992707): protein phosphatase 1 regulatory subunit 12A isoform X5 [K06270]
  CDKN1A (102995437): cyclin-dependent kinase inhibitor 1 [K06625]
  PRKAA1 (102987031): 5'-AMP-activated protein kinase catalytic subunit alpha-1 isoform X1 [K07198; EC 2.7.11.31]
  PRKAA2 (102991456): 5'-AMP-activated protein kinase catalytic subunit alpha-2 [K07198; EC 2.7.11.31]
  PRKAB2 (102993617): 5'-AMP-activated protein kinase subunit beta-2 [K07199]
  PRKAB1 (102995296): 5'-AMP-activated protein kinase subunit beta-1 isoform X1 [K07199]
  PRKAG1 (102982412): 5'-AMP-activated protein kinase subunit gamma-1 isoform X2 [K07200]
  PRKAG2 (102990899): 5'-AMP-activated protein kinase subunit gamma-2 isoform X5 [K07200]
  PRKAG3 (102993441): 5'-AMP-activated protein kinase subunit gamma-3 isoform X1 [K07200]
  CAMKK2 (102992365): calcium/calmodulin-dependent protein kinase kinase 2 isoform X1 [K07359; EC 2.7.11.17]
  KRAS (102977125): GTPase KRas isoform X1 [K07827]
  NRAS (102982641): LOW QUALITY PROTEIN: GTPase NRas [K07828]
  102992439: LOW QUALITY PROTEIN: GTPase NRas-like [K07828]
  ADCY1 (102981199): adenylate cyclase type 1 [K08041; EC 4.6.1.1]
  ADCY2 (102991224): adenylate cyclase type 2 [K08042; EC 4.6.1.1]
  ADCY3 (102989136): adenylate cyclase type 3 isoform X3 [K08043; EC 4.6.1.1]
  ADCY4 (102985820): adenylate cyclase type 4 isoform X1 [K08044; EC 4.6.1.1]
  ADCY5 (102983319): adenylate cyclase type 5 [K08045; EC 4.6.1.1]
  ADCY6 (102986152): adenylate cyclase type 6 isoform X1 [K08046; EC 4.6.1.1]
  ADCY7 (102985075): adenylate cyclase type 7 isoform X4 [K08047; EC 4.6.1.1]
  ADCY8 (102975211): adenylate cyclase type 8 [K08048; EC 4.6.1.1]
  ADCY9 (102995803): adenylate cyclase type 9 [K08049; EC 4.6.1.1]
  EEF2K (102988757): eukaryotic elongation factor 2 kinase isoform X2 [K08292; EC 2.7.11.20]
  CAMK1 (102975098): calcium/calmodulin-dependent protein kinase type 1 [K08794; EC 2.7.11.17]
  CAMK1D (102985851): calcium/calmodulin-dependent protein kinase type 1D isoform X2 [K08794; EC 2.7.11.17]
  102993502: calcium/calmodulin-dependent protein kinase type 1G [K08794; EC 2.7.11.17]
  CAMK1G (114486038): calcium/calmodulin-dependent protein kinase type 1G [K08794; EC 2.7.11.17]
  PTGS2 (102982708): prostaglandin G/H synthase 2 [K11987; EC 1.14.99.1]
  GUCY1A2 (102978888): guanylate cyclase soluble subunit alpha-2 [K12318; EC 4.6.1.2]
  GUCY1A1 (102994352): guanylate cyclase soluble subunit alpha-1 isoform X2 [K12318; EC 4.6.1.2]
  GUCY1B1 (102994635): guanylate cyclase soluble subunit beta-1 isoform X1 [K12319; EC 4.6.1.2]
  NPR1 (102982050): atrial natriuretic peptide receptor 1 isoform X1 [K12323; EC 4.6.1.2]
  NPR2 (102991665): atrial natriuretic peptide receptor 2 isoform X2 [K12324; EC 4.6.1.2]
  PPP1R12B (102980129): protein phosphatase 1 regulatory subunit 12B isoform X1 [K12329]
  NPPA (102985624): natriuretic peptide A [K12334]
  MYL6B (102976722): myosin light chain 6B [K12751]
  MYL6 (102977633): myosin light polypeptide 6 isoform X1 [K12751]
  MYL9 (102985793): myosin regulatory light polypeptide 9 [K12755]
  NOS3 (102985806): nitric oxide synthase, endothelial isoform X2 [K13242; EC 1.14.13.39]
  PLA2G4D (102983188): cytosolic phospholipase A2 delta isoform X1 [K16342; EC 3.1.1.4]
  PLA2G4F (102983681): LOW QUALITY PROTEIN: cytosolic phospholipase A2 zeta [K16342; EC 3.1.1.4]
  PLA2G4E (102984239): cytosolic phospholipase A2 epsilon isoform X2 [K16342; EC 3.1.1.4]
  PLA2G4A (102985111): cytosolic phospholipase A2 isoform X1 [K16342; EC 3.1.1.4]
  NFATC2 (102993777): nuclear factor of activated T-cells, cytoplasmic 2 isoform X5 [K17332]
  NFATC3 (102984161): nuclear factor of activated T-cells, cytoplasmic 3 isoform X1 [K17333]
  NFATC4 (102985343): nuclear factor of activated T-cells, cytoplasmic 4 [K17334]
  ROCK2 (102994518): rho-associated protein kinase 2 isoform X2 [K17388; EC 2.7.11.39]
  PPP1R12C (102987074): protein phosphatase 1 regulatory subunit 12C isoform X1 [K17457]
  RCAN1 (102985609): calcipressin-1 [K17901]
  RGS2 (102991548): regulator of G-protein signaling 2 [K18154]
  PRKCB (102974383): protein kinase C beta type [K19662; EC 2.7.11.13]
  PRKCG (102983841): protein kinase C gamma type [K19663; EC 2.7.11.13]
  PIK3CG (102983371): phosphatidylinositol 4,5-bisphosphate 3-kinase catalytic subunit gamma isoform [K21289; EC 2.7.1.153]
  PIK3R6 (102976409): phosphoinositide 3-kinase regulatory subunit 6 [K21290]
  PIK3R5 (102979209): phosphoinositide 3-kinase regulatory subunit 5 [K21290]

This pathway is Oxytocin signaling pathway - Physeter macrocephalus (sperm whale).
KEGG pathway pcad04921
Class: Organismal Systems > Endocrine system
